Proline degradation in Dehalobacter CF

Genome GCF_000305815.1 (Clostridia); 1 of 2 orthologous groups present.

- AdhE, Succinate-semialdehyde dehydrogenase (COG1012; EC 1.2.1.16): DCF50_RS11895 (WP_015044438.1, 454 aa)
  (1) succinate semialdehyde + NADP(+) + H2O = succinate + NADPH + 2 H(+). (2) succinate semialdehyde + NAD(+) + H2O = succinate + NADH + 2 H(+)
Not found in this genome: PutA (COG0506)
